Organism: Caldisericum exile AZM16c01, genome GCF_000284335.1 (Other_Bacteria); 3 of 6 orthologous groups of one pathway present.

- GdhA, Glutamate dehydrogenase (COG0334; EC 1.4.1.2;EC 1.4.1.4): CSE_RS07175 (WP_014453984.1, 452 aa)
  L-glutamate + NAD(+) + H2O = 2-oxoglutarate + NH4(+) + NADH + H(+); L-glutamate + NADP(+) + H2O = 2-oxoglutarate + NH4(+) + NADPH + H(+)
- GlnA, Glutamine synthetase (COG0174; EC 6.3.1.2): CSE_RS02975 (WP_014453164.1, 441 aa)
  L-glutamate + NH4(+) + ATP = L-glutamine + ADP + phosphate + H(+)
- GltD, NADPH-dependent glutamate synthase small chain (COG0493; EC 1.4.1.13): CSE_RS00970 (WP_014452755.1, 420 aa), CSE_RS01940 (WP_014452948.1, 609 aa), CSE_RS04640 (WP_014453486.1, 466 aa)
  2 L-glutamate + NADP(+) = L-glutamine + 2-oxoglutarate + NADPH + H(+)
Not found in this genome: GltB1 (COG0067), GltB2 (COG0069), GltB3 (COG0070)

Pathway or system: Glutamine biosynthesis.
